A KEGG organism pathway
Organism: Thermococcus sp. 2319x1 (Prokaryotes > Archaea > Methanobacteriota > Thermococcus)
Projected from a reference pathway through KEGG orthologs, so not all of it need apply to this organism.

Reactions
L-Tyrosine <=> 3-(4-Hydroxyphenyl)pyruvate. L-Tyrosine + 2-Oxoglutarate <=> 3-(4-Hydroxyphenyl)pyruvate + L-Glutamate (R00734, EC 2.6.1.1, 2.6.1.9). Catalysed by aspartate aminotransferase: ADU37_CDS10220, ADU37_CDS13830; histidinol-phosphate aminotransferase: ADU37_CDS15670, ADU37_CDS15930.
Prephenate => 3-(4-Hydroxyphenyl)pyruvate. Prephenate + NAD+ <=> 3-(4-Hydroxyphenyl)pyruvate + CO2 + NADH + H+ (R01728, EC 1.3.1.12). Catalysed by prephenate dehydrogenase: ADU37_CDS10230.

The pathway described above: Novobiocin biosynthesis - Thermococcus sp. 2319x1
KEGG pathway thv00401
Class: Metabolism > Biosynthesis of other secondary metabolites
